Target: Hic2
Organism: Mus musculus (translated from human by orthology)
Evidence: text mining, prediction, high-throughput screens or automatic expansion of pathway diagrams; not curated as such by hand
Identifier: Q9JLZ6
Protein name: Hypermethylated in cancer 2 protein

Text-mined or predicted regulation:
Transcription factors without a cited paper, each regulates transcription of Hic2: Ctcf, Egr1, Gata3, Spi1, Znf263 [PAZAR, DoRothEA confidence D]; Vdr [HOCOMOCO, PAZAR, DoRothEA confidence C]